FAD biosynthesis in Clostridium tetani E88

Class: Cofactor biosynthesis. Proteins placed by automatic annotation (unreviewed entries).

Sub-pathway: FAD from FMN
Step 1 of 1: FAD synthase (EC 2.7.7.2); riboflavin kinase (EC 2.7.1.26). Genes: CTC_01279 (Q895J4)
  FMN + ATP + H(+) = FAD + diphosphate [RHEA:17237]
  riboflavin + ATP = FMN + ADP + H(+) [RHEA:14357]
